GMP biosynthesis in Mesorhizobium tianshanense

Class: Purine metabolism. Proteins placed by automatic annotation (unreviewed entries).

Sub-pathway: GMP from XMP (L-Gln route)
Step 1 of 1: GMP synthase (glutamine-hydrolyzing) (EC 6.3.5.2). Genes: guaA (IQ26_06968, A0A562ML15)
  XMP + L-glutamine + ATP + H2O = GMP + L-glutamate + AMP + diphosphate + 2 H(+) [RHEA:11680]
